Lelliottia_amnigena_S47_bc47__testmultiplegenomes_RAST_fbamodel_SEED_model (TheMEMOLab/SalmonMicrobialGenomeAtlas_SMGA): Pantothenate and CoA biosynthesis
Organism: Lelliottia amnigena
13 reactions and 12 genes.
The model file names no subsystems; reactions are grouped by the subsystem or pathway that their identifiers have in BiGG, VMH, KEGG or MetaCyc, so a group may be only a fragment of its pathway.

- ATP + PAN → ADP + H+ + 4-phosphopantothenate in the cytosol_0. ATP:pantothenate 4'-phosphotransferase (EC 2.7.1.33), encoded by Lelliottia_amnigena_S47_bc47__testmultiplegenomes.RAST.CDS.3645.
- CTP + L-Cysteine + 4-phosphopantothenate → PPi + CMP + 2 H+ + (R)-4'-Phosphopantothenoyl-L-cysteine in the cytosol_0. 4 Phosphopantothenate L cysteine ligase (EC 6.3.2.5), encoded by Lelliottia_amnigena_S47_bc47__testmultiplegenomes.RAST.CDS.3759.
- H+ + (R)-4'-Phosphopantothenoyl-L-cysteine → CO2 + Phosphopantetheine in the cytosol_0. N-[(R)-4'-Phosphopantothenoyl]-L-cysteine carboxy-lyase (EC 4.1.1.36), encoded by Lelliottia_amnigena_S47_bc47__testmultiplegenomes.RAST.CDS.3759.
- ATP + Phosphopantetheine → PPi + Dephospho-CoA in the cytosol_0. ATP:pantetheine-4'-phosphate adenylyltransferase (EC 2.7.7.3), encoded by Lelliottia_amnigena_S47_bc47__testmultiplegenomes.RAST.CDS.3753.
- ATP + Dephospho-CoA → ADP + CoA + H+ in the cytosol_0. ATP:dephospho-CoA 3'-phosphotransferase (EC 2.7.1.24), encoded by Lelliottia_amnigena_S47_bc47__testmultiplegenomes.RAST.CDS.3093.
- ATP + L-Cysteine + 4-phosphopantothenate → PPi + AMP + 2 H+ + (R)-4'-Phosphopantothenoyl-L-cysteine in the cytosol_0. 4 Phosphopantothenate L cysteine ligase (EC 6.3.2.5, 6.3.2.51), encoded by Lelliottia_amnigena_S47_bc47__testmultiplegenomes.RAST.CDS.3759.
- NADP + Pantoate ⇌ NADPH + H+ + 2-Dehydropantoate in the cytosol_0. Pantoate NADP plus 2 oxidoreductase (EC 1.1.1.169), encoded by Lelliottia_amnigena_S47_bc47__testmultiplegenomes.RAST.CDS.1017 or Lelliottia_amnigena_S47_bc47__testmultiplegenomes.RAST.CDS.2856.
- H2O + 3-Methyl-2-oxobutanoate + 5-10-Methylenetetrahydrofolate ⇌ Tetrahydrofolate + 2-Dehydropantoate in the cytosol_0. 5 10 Methylenetetrahydrofolate 3 methyl 2 oxobutanoate hydroxymethyltransferase (EC 2.1.2.11), encoded by Lelliottia_amnigena_S47_bc47__testmultiplegenomes.RAST.CDS.3052.
- ATP + Pantetheine → ADP + H+ + Phosphopantetheine in the cytosol_0. ATP:pantothenate 4'-phosphotransferase (EC 2.7.1.33, 2.7.1.34), encoded by Lelliottia_amnigena_S47_bc47__testmultiplegenomes.RAST.CDS.3645.
- NADPH + H+ + ALCTT ⇌ NADP + 2,3-Dihydroxy-isovalerate in the cytosol_0. 2,3-Dihydroxy-3-methylbutanoate:NADP+ oxidoreductase (isomerizing) (EC 1.1.1.86), encoded by Lelliottia_amnigena_S47_bc47__testmultiplegenomes.RAST.CDS.4072 or Lelliottia_amnigena_S47_bc47__testmultiplegenomes.RAST.CDS.4071.
- 2,3-Dihydroxy-isovalerate → H2O + 3-Methyl-2-oxobutanoate in the cytosol_0. 2,3-Dihydroxy-3-methylbutanoate hydro-lyase (EC 4.2.1.9), encoded by Lelliottia_amnigena_S47_bc47__testmultiplegenomes.RAST.CDS.4068.
- H2O + ACP → 2 H+ + Phosphopantetheine + apo-ACP in the cytosol_0. [Acyl-carrier-protein] 4'-pantetheine-phosphohydrolase (EC 3.1.4.14), encoded by Lelliottia_amnigena_S47_bc47__testmultiplegenomes.RAST.CDS.2877.
- CoA + apo-ACP ⇌ Adenosine 3-5-bisphosphate + ACP in the cytosol_0. CoA:apo-[acyl-carrier-protein] pantetheinephosphotransferase (EC 2.7.8.-, 2.7.8.7), encoded by Lelliottia_amnigena_S47_bc47__testmultiplegenomes.RAST.CDS.95.